Glycolysis / Gluconeogenesis in Chromobacterium amazonense DSM 26508
Subsystem of EMBL GEMs Chromobacterium amazonense DSM 26508, a genome-scale metabolic model of Chromobacterium amazonense DSM 26508. It holds 19 reactions and 26 genes.
The model file names no subsystems; reactions are grouped by the subsystem or pathway that their identifiers have in BiGG, VMH, KEGG or MetaCyc, so a group may be only a fragment of its pathway.

- Ethanol + NADP+ <-> Acetaldehyde + H+ + NADPH in the cytosol. Alcohol dehydrogenase (ethanol, NADP) (EC 1.1.1.1, 1.1.1.184, 1.1.1.2), encoded by WP_071110425.1.
- D-Glycerate 2-phosphate <-> H2O + Phosphoenolpyruvate in the cytosol. Enolase (EC 4.2.1.11), encoded by WP_043620958.1.
- ADP + H+ + Phosphoenolpyruvate -> ATP + Pyruvate in the cytosol. Pyruvate kinase (EC 2.7.1.40), encoded by WP_071109556.1 or WP_071110730.1.
- CoA + NAD+ + Pyruvate -> Acetyl-CoA + CO2 + NADH in the cytosol. Pyruvate dehydrogenase (EC 2.3.1.12), encoded by (WP_071109689.1 and WP_071109736.1 and WP_071109737.1) or (WP_071109736.1 and WP_071109737.1 and WP_071109738.1).
- ATP + H2O + Pyruvate -> AMP + 2 H+ + Phosphoenolpyruvate + Phosphate in the cytosol. Phosphoenolpyruvate synthase (EC 2.7.9.2), encoded by WP_043621674.1.
- D-Glucose 1-phosphate + H2O -> D-Glucose + Phosphate in the periplasm. Glucose-1-phosphatase (EC 3.1.3.10), no gene assigned.
- ATP + D-Glucose -> ADP + D-Glucose 6-phosphate + H+ in the cytosol. Hexokinase (D-glucose:ATP) (EC 2.7.1.2), encoded by WP_071108322.1 or WP_071108770.1.
- D-Glucose 6-phosphate <-> D-Fructose 6-phosphate in the cytosol. Glucose-6-phosphate isomerase (EC 5.3.1.9), encoded by WP_071108771.1 or WP_071110600.1.
- D-Fructose 6-phosphate <-> Dihydroxyacetone + Glyceraldehyde 3-phosphate in the cytosol. Fructose 6-phosphate aldolase (EC 4.1.2), encoded by WP_052246623.1.
- D-Fructose 1,6-bisphosphate <-> Dihydroxyacetone phosphate + Glyceraldehyde 3-phosphate in the cytosol. Fructose-bisphosphate aldolase (EC 4.1.2.13), encoded by WP_043625743.1 or WP_043627725.1.
- Dihydroxyacetone phosphate <-> Glyceraldehyde 3-phosphate in the cytosol. Triose-phosphate isomerase (EC 5.3.1.1), encoded by WP_083340951.1.
- Glyceraldehyde 3-phosphate + NAD+ + Phosphate <-> 3-Phospho-D-glyceroyl phosphate + H+ + NADH in the cytosol. Glyceraldehyde-3-phosphate dehydrogenase (EC 1.2.1.59), encoded by WP_011134115.1 or WP_071110781.1.
- 3-Phospho-D-glycerate + ATP <-> 3-Phospho-D-glyceroyl phosphate + ADP in the cytosol. Phosphoglycerate kinase (EC 2.7.2.3), encoded by WP_071110782.1.
- ATP + D-Fructose 6-phosphate -> ADP + D-Fructose 1,6-bisphosphate + H+ in the cytosol. Phosphofructokinase (EC 2.7.1.11), encoded by WP_071110866.1.
- D-Fructose 1,6-bisphosphate + H2O -> D-Fructose 6-phosphate + Phosphate in the cytosol. Fructose-bisphosphatase (EC 3.1.3.11), encoded by WP_071108600.1.
- D-Glycerate 2-phosphate <-> 3-Phospho-D-glycerate in the cytosol. Phosphoglycerate mutase (EC 5.4.2.12), encoded by WP_071108214.1 or WP_071109004.1.
- Glycogen + Phosphate -> D-Glucose 1-phosphate in the cytosol. Glycogen phosphorylase, no gene assigned.
- ATP + D-Glucose 1-phosphate + H+ -> ADPglucose + Diphosphate in the cytosol. Glucose-1-phosphate adenylyltransferase (EC 2.7.7.27), encoded by WP_071110614.1.
- ADPglucose -> ADP + Glycogen + H+ in the cytosol. Glycogen synthase (ADPGlc) (EC 2.4.1.21), encoded by WP_083340829.1.